Clusters of the STRING functional association network
Organism: Trifolium pratense
Each line gives the genes, then the name.

L195_g027916, L195_g031594, L195_g041998, L195_g006969, L195_g009622, L195_g010362 -> B-Box-type zinc finger, and PA domain superfamily
L195_g058872, L195_g051915, L195_g060224, L195_g060418, L195_g053822, L195_g029602, L195_g030049, L195_g030322, L195_g033884, L195_g034289, L195_g038789, L195_g041250, L195_g043548, L195_g045840, L195_g046908, L195_g046911, L195_g015720, L195_g016661, L195_g016702, L195_g017010, L195_g017071, L195_g019360, L195_g019784, L195_g019745, L195_g020985, L195_g022744, L195_g022922, L195_g023769, L195_g023964, L195_g024000, L195_g024916, L195_g025861, L195_g000467, L195_g001227, L195_g001314, L195_g001571, L195_g002691, L195_g003909, L195_g006346, L195_g006462, L195_g006776, L195_g007148, L195_g007932, L195_g008581, L195_g010181, L195_g010993, L195_g011361, L195_g012358, L195_g012954, L195_g013561, L195_g013837, L195_g013838, L195_g014794 -> Mixed, incl. Major facilitator superfamily, and Ecd family
L195_g058872, L195_g051915, L195_g060224, L195_g060418, L195_g053822, L195_g030049, L195_g033884, L195_g034289, L195_g043548, L195_g045840, L195_g046908, L195_g015720, L195_g016702, L195_g019784, L195_g019745, L195_g020985, L195_g022922, L195_g023964, L195_g025861, L195_g000467, L195_g001227, L195_g002691, L195_g003909, L195_g006462, L195_g006776, L195_g007148, L195_g007932, L195_g011361, L195_g012358, L195_g013838, L195_g014794 -> Mixed, incl. Ecd family, and Spliceosomal tri-snRNP complex assembly
L195_g058872, L195_g051915, L195_g060224, L195_g060418, L195_g053822, L195_g030049, L195_g033884, L195_g034289, L195_g043548, L195_g045840, L195_g046908, L195_g016702, L195_g019784, L195_g022922, L195_g023964, L195_g025861, L195_g003909, L195_g006462, L195_g007148, L195_g007932, L195_g011361, L195_g012358, L195_g014794 -> Mixed, incl. Ecd family, and Spliceosomal tri-snRNP complex assembly
L195_g058872, L195_g051915, L195_g060224, L195_g060418, L195_g053822, L195_g033884, L195_g034289, L195_g046908, L195_g022922, L195_g011361, L195_g014794 -> Ecd family, and AAR2 protein
L195_g058872, L195_g051915, L195_g060224, L195_g053822, L195_g011361 -> Ecd family, and Spliceosomal tri-snRNP complex assembly
L195_g043548, L195_g016702, L195_g003909, L195_g007148, L195_g007932 -> ATPase family AAA domain-containing protein 3, N-terminal, and Nervous system development
L195_g015720, L195_g019745, L195_g020985, L195_g000467, L195_g001227, L195_g002691, L195_g006776, L195_g013838 -> Mixed, incl. IPT domain, and Nucleologenesis
L195_g029602, L195_g030322, L195_g038789, L195_g041250, L195_g046911, L195_g016661, L195_g017010, L195_g017071, L195_g019360, L195_g022744, L195_g023769, L195_g024000, L195_g024916, L195_g001314, L195_g001571, L195_g006346, L195_g008581, L195_g010181, L195_g010993, L195_g012954, L195_g013561, L195_g013837 -> Major facilitator superfamily, and At1g75730-like
L195_g029602, L195_g030322, L195_g041250, L195_g016661, L195_g017010, L195_g022744, L195_g023769, L195_g024000, L195_g024916, L195_g001314, L195_g001571, L195_g006346, L195_g008581, L195_g010181, L195_g010993, L195_g013561, L195_g013837 -> Mixed, incl. Tetracycline resistance protein TetA/multidrug resistance protein MdtG, and At1g75730-like
L195_g016661, L195_g017010, L195_g001571, L195_g006346, L195_g008581, L195_g013561 -> Mixed, incl. At1g75730-like, and Tetracycline resistance protein TetA/multidrug resistance protein MdtG
L195_g030322, L195_g022744, L195_g024000, L195_g001314, L195_g010993 -> Tetracycline resistance protein TetA/multidrug resistance protein MdtG, and E3 ubiquitin-protein ligase RNF25
L195_g048247, L195_g052606, L195_g032761, L195_g034972, L195_g035391, L195_g038046, L195_g042829, L195_g019296, L195_g019804, L195_g019835, L195_g020595, L195_g020873, L195_g023136, L195_g024156, L195_g024538, L195_g025445, L195_g001258, L195_g002294, L195_g002945, L195_g003239, L195_g004631, L195_g006568, L195_g009873, L195_g009230, L195_g012637, L195_g013751 -> Mixed, incl. GPCR-chaperone, and Cell division cycle protein 123
L195_g048247, L195_g052606, L195_g032761, L195_g035391, L195_g038046, L195_g042829, L195_g019296, L195_g020595, L195_g020873, L195_g023136, L195_g024538, L195_g025445, L195_g001258, L195_g002294, L195_g003239, L195_g004631, L195_g009873, L195_g009230, L195_g012637, L195_g013751 -> Mixed, incl. GPCR-chaperone, and Cell division cycle protein 123
L195_g032761, L195_g035391, L195_g020595, L195_g009873, L195_g009230, L195_g013751 -> GPCR-chaperone, and Pentacotripeptide-repeat region of PRORP
L195_g053941, L195_g027948, L195_g028828, L195_g038536, L195_g046826, L195_g015806, L195_g022228, L195_g024694, L195_g005777, L195_g005791, L195_g007245, L195_g012432 -> Oxidoreductase activity, acting on a sulfur group of donors, disulfide as acceptor
L195_g053941, L195_g027948, L195_g028828, L195_g046826, L195_g022228, L195_g005777 -> Peptide methionine sulfoxide reductase, and Thioredoxin
L195_g048247, L195_g052606, L195_g042829, L195_g023136, L195_g002294, L195_g004631 -> Cell division cycle protein 123, and Protein kinase C conserved region 2 (CalB)
L195_g034972, L195_g019804, L195_g019835, L195_g024156, L195_g002945, L195_g006568 -> Mixed, incl. Mitochondrial fission ELM1, and ACT domain
L195_g048587, L195_g059407, L195_g051690, L195_g051977, L195_g060359, L195_g052826, L195_g056102, L195_g057362, L195_g028136, L195_g033559, L195_g035165, L195_g036777, L195_g036862, L195_g037782, L195_g038072, L195_g037748, L195_g039980, L195_g040502, L195_g042863, L195_g045971, L195_g015688, L195_g015719, L195_g017931, L195_g019341, L195_g019388, L195_g021634, L195_g021821, L195_g021963, L195_g022437, L195_g023854, L195_g023962, L195_g025422, L195_g025535, L195_g000862, L195_g000864, L195_g002598, L195_g003923, L195_g005438, L195_g005643, L195_g007052, L195_g007274, L195_g009683, L195_g010648, L195_g011473, L195_g011713 -> Abscisic acid metabolic process, and Zeatin biosynthesis
L195_g048587, L195_g051690, L195_g056102, L195_g035165, L195_g036777, L195_g037782, L195_g038072, L195_g039980, L195_g040502, L195_g042863, L195_g045971, L195_g015688, L195_g015719, L195_g017931, L195_g019388, L195_g021634, L195_g021821, L195_g021963, L195_g022437, L195_g023854, L195_g025535, L195_g000862, L195_g000864, L195_g002598, L195_g005438, L195_g005643, L195_g007274, L195_g010648, L195_g011473, L195_g011713 -> Abscisic acid metabolic process, and Carotenoid biosynthesis
L195_g048587, L195_g036777, L195_g038072, L195_g039980, L195_g040502, L195_g045971, L195_g015719, L195_g017931, L195_g021821, L195_g021963, L195_g025535, L195_g000864, L195_g002598, L195_g005438, L195_g005643, L195_g010648, L195_g011473, L195_g011713 -> Abscisic acid metabolic process, and Carotenoid oxygenase
L195_g048587, L195_g036777, L195_g038072, L195_g045971, L195_g017931, L195_g021821, L195_g021963, L195_g002598, L195_g005438, L195_g011473 -> Apocarotenoid biosynthetic process, and (+)-Abscisic acid 8-hydroxylase activity
L195_g017931, L195_g021963, L195_g002598, L195_g005438, L195_g011473 -> Carotenoid oxygenase, and Xanthoxin dehydrogenase ABA2-like
L195_g039980, L195_g025535, L195_g000864, L195_g005643, L195_g010648, L195_g011713 -> (+)-Abscisic acid 8-hydroxylase activity, and [2Fe-2S]-binding
L195_g051690, L195_g056102, L195_g035165, L195_g037782, L195_g042863, L195_g015688, L195_g019388, L195_g021634, L195_g022437, L195_g023854, L195_g000862, L195_g007274 -> (+)-Abscisic acid 8-hydroxylase activity, and Carotenoid biosynthesis
L195_g051690, L195_g037782, L195_g015688, L195_g021634, L195_g023854, L195_g000862, L195_g007274 -> (+)-Abscisic acid 8-hydroxylase activity, and Carotenoid biosynthesis
L195_g038536, L195_g015806, L195_g024694, L195_g005791, L195_g007245, L195_g012432 -> Mixed, incl. Peptide methionine sulfoxide reductase, and Thioredoxin-like
L195_g051977, L195_g060359, L195_g052826, L195_g057362, L195_g033559, L195_g037748, L195_g019341, L195_g023962, L195_g025422, L195_g007052, L195_g009683 -> Zeatin biosynthesis, and Sesquiterpenoid catabolic process
L195_g052826, L195_g057362, L195_g019341, L195_g025422, L195_g007052, L195_g009683 -> Zeatin biosynthesis
L195_g027133, L195_g027838, L195_g028596, L195_g030525, L195_g032486, L195_g034009, L195_g034168, L195_g034894, L195_g035814, L195_g037675, L195_g038486, L195_g035486, L195_g044183, L195_g047151, L195_g021273, L195_g021741, L195_g022544, L195_g025056, L195_g003925, L195_g003921, L195_g005329, L195_g009803, L195_g009802, L195_g011739, L195_g012984, L195_g012985, L195_g013712 -> Anthocyanin-containing compound biosynthetic process, and Anthocyanin biosynthesis
L195_g027133, L195_g028596, L195_g030525, L195_g034009, L195_g034168, L195_g034894, L195_g038486, L195_g035486, L195_g044183, L195_g021273, L195_g021741, L195_g025056, L195_g003925, L195_g003921, L195_g005329, L195_g011739, L195_g012984, L195_g012985, L195_g013712 -> Anthocyanin-containing compound biosynthetic process, and Anthocyanin biosynthesis
L195_g027133, L195_g028596, L195_g030525, L195_g034168, L195_g034894, L195_g038486, L195_g035486, L195_g044183, L195_g021741, L195_g025056, L195_g005329, L195_g011739, L195_g012984, L195_g013712 -> Anthocyanin-containing compound biosynthetic process, and Anthocyanin biosynthesis
L195_g038486, L195_g035486, L195_g044183, L195_g021741, L195_g011739, L195_g013712 -> Anthocyanin biosynthesis, and Anthocyanin-containing compound biosynthetic process
L195_g028596, L195_g030525, L195_g034168, L195_g034894, L195_g005329 -> Anthocyanin-containing compound biosynthetic process, and UDP-glucoronosyl and UDP-glucosyl transferase
L195_g027838, L195_g035814, L195_g037675, L195_g047151, L195_g009802 -> Anthocyanin biosynthesis, and Anthocyanin-containing compound biosynthetic process
L195_g050713, L195_g027956, L195_g028069, L195_g030795, L195_g032211, L195_g036029, L195_g007940, L195_g042552, L195_g042846, L195_g044374, L195_g044868, L195_g046145, L195_g015009, L195_g015555, L195_g015920, L195_g016125, L195_g010322, L195_g017371, L195_g017538, L195_g017568, L195_g018618, L195_g020042, L195_g020941, L195_g021777, L195_g022926, L195_g024327, L195_g025221, L195_g026437, L195_g026493, L195_g026819, L195_g002532, L195_g003734, L195_g003735, L195_g005976, L195_g002531, L195_g007941, L195_g008554, L195_g008761, L195_g009234, L195_g010321, L195_g011467, L195_g013942, L195_g014643 -> UDP-glycosyltransferase family, conserved site, and Flavonol metabolic process
L195_g027956, L195_g028069, L195_g030795, L195_g032211, L195_g036029, L195_g042552, L195_g042846, L195_g044374, L195_g044868, L195_g015555, L195_g016125, L195_g010322, L195_g017371, L195_g017538, L195_g017568, L195_g018618, L195_g020042, L195_g020941, L195_g021777, L195_g022926, L195_g024327, L195_g025221, L195_g026437, L195_g026493, L195_g026819, L195_g002532, L195_g003734, L195_g003735, L195_g005976, L195_g002531, L195_g008554, L195_g008761, L195_g009234, L195_g010321, L195_g011467, L195_g013942, L195_g014643 -> UDP-glycosyltransferase family, conserved site, and Flavonol metabolic process
L195_g027956, L195_g028069, L195_g030795, L195_g032211, L195_g036029, L195_g042552, L195_g042846, L195_g044868, L195_g015555, L195_g016125, L195_g010322, L195_g017371, L195_g017538, L195_g017568, L195_g020042, L195_g020941, L195_g022926, L195_g024327, L195_g025221, L195_g026437, L195_g026493, L195_g026819, L195_g002532, L195_g003734, L195_g005976, L195_g002531, L195_g008554, L195_g008761, L195_g010321, L195_g011467, L195_g014643 -> UDP-glycosyltransferase family, conserved site, and Flavonol metabolic process
L195_g030795, L195_g032211, L195_g036029, L195_g044868, L195_g015555, L195_g016125, L195_g010322, L195_g017371, L195_g017538, L195_g020941, L195_g022926, L195_g024327, L195_g026437, L195_g026493, L195_g026819, L195_g002532, L195_g005976, L195_g008554, L195_g008761, L195_g010321, L195_g011467, L195_g014643 -> UDP-glycosyltransferase family, conserved site
